One subsystem of EMBL GEMs Salisaeta longa DSM 21114, a genome-scale metabolic model of Salisaeta longa DSM 21114: 9 reactions and 14 genes.
The model file names no subsystems; reactions are grouped by the subsystem or pathway that their identifiers have in BiGG, VMH, KEGG or MetaCyc, so a group may be only a fragment of its pathway.

1. Alanyl aminopeptidase (cys-gly), EC 3.4.13.18
   Cys-Gly + H2O -> L-Cysteine + Glycine  (cytosol)
   Genes: WP_022835706.1 or WP_022835938.1 or WP_022836007.1

2. Cysteine Desulfhydrase, EC 4.4.1.8
   L-Cysteine + H2O -> Hydrogen sulfide + Ammonium + Pyruvate  (cytosol)
   Genes: WP_022834984.1

3. Cysteine synthase, EC 2.5.1.65
   O-Acetyl-L-serine + Hydrogen sulfide -> Acetate + L-Cysteine + H+  (cytosol)
   Genes: WP_022835395.1

4. Cysteine desulfurase
   L-Cysteine -> L-Alanine + Sulfur  (cytosol)
   Genes: WP_022835938.1

5. Sulfate adenyltransferase, EC 2.7.7.4
   ATP + GTP + H2O + Sulfate -> Adenosine 5'-phosphosulfate + GDP + Phosphate + Diphosphate  (cytosol)
   Genes: WP_022834471.1 or (WP_022834385.1 and WP_022834386.1)

6. Adenylyl-sulfate kinase, EC 2.7.1.25
   Adenosine 5'-phosphosulfate + ATP -> ADP + H+ + 3'-Phosphoadenylyl sulfate  (cytosol)
   Genes: WP_022836138.1 or (WP_022834385.1 and WP_022834386.1)

7. Phosphoadenylyl-sulfate reductase (thioredoxin), EC 1.8.4.8
   3'-Phosphoadenylyl sulfate + Reduced thioredoxin -> 2 H+ + Adenosine 3',5'-bisphosphate + Sulfite + Oxidized thioredoxin  (cytosol)
   Genes: WP_022835132.1 or WP_022836041.1 or WP_022836309.1

8. 3',5'-bisphosphate nucleotidase, EC 3.1.3.7
   H2O + Adenosine 3',5'-bisphosphate -> AMP + Phosphate  (cytosol)
   Genes: WP_022834849.1 or WP_022835105.1

9. Serine O-acetyltransferase, EC 2.3.1.30
   Acetyl-CoA + L-Serine <-> O-Acetyl-L-serine + Coenzyme A  (cytosol)

Subsystem: Cysteine Metabolism